Peroxisome - Gallaecimonas kandeliae
KEGG pathway gkn04146
Organism: Gallaecimonas kandeliae (Prokaryotes > Bacteria > Enterobacteria > Gallaecimonas)
Projected from a reference pathway through KEGG orthologs, so not all of it need apply to this organism.
Class: Cellular Processes > Transport and catabolism

Genes:
fadD (PVT67_12050): long-chain-fatty-acid--CoA ligase FadD [K01897; EC 6.2.1.3]
nudC (PVT67_16120): NAD(+) diphosphatase [K03426; EC 3.6.1.22]
PVT67_12345: alanine--glyoxylate aminotransferase family protein [K00830; EC 2.6.1.44, 2.6.1.45, 2.6.1.51]
PVT67_08420: NADP-dependent isocitrate dehydrogenase [K00031; EC 1.1.1.42]
PVT67_06240: hydroxymethylglutaryl-CoA lyase [K01640; EC 4.1.3.4]
PVT67_04455: catalase family peroxidase [K03781; EC 1.11.1.6]
sodB (PVT67_11980): superoxide dismutase [Fe] [K04564; EC 1.15.1.1]
